Organism: Fusarium floridanum. Proteins placed by automatic annotation (unreviewed entries).

Sub-pathway: L-cysteine from L-homocysteine and L-serine
Step 1 of 2: cystathionine beta-synthase (EC 4.2.1.22). Genes: CEP51_003117 (A0A428S7R8)
  L-homocysteine + L-serine = L,L-cystathionine + H2O [RHEA:10112]

Pathway: L-cysteine biosynthesis (amino-acid biosynthesis) in Fusarium floridanum.
